# Enzyme classification > EC_2 transferases > EC_2.2 transferase transferring aldehyde or ketonic group

Organism: Musa acuminata
Source: MapMan bin assignment (PLAZA 5.0)

Genes assigned to this bin (2):
- Ma06_g38790
- Ma11_g03650

Identifier: 50.2.2
Parent bin: Enzyme classification > EC_2 transferases
